Organism: Allosphingosinicella flava. Proteins placed by automatic annotation (unreviewed entries).

Sub-pathway: isocitrate from oxaloacetate
Step 1 of 2: citrate synthase (unknown stereospecificity) (EC 2.3.3.16); citrate (Si)-synthase (EC 2.3.3.1). Genes: IC614_02685 (A0A7T2GKG9)
  oxaloacetate + acetyl-CoA + H2O = citrate + CoA + H(+) [RHEA:16845]
Step 2 of 2: aconitate hydratase (EC 4.2.1.3); 2-methylisocitrate dehydratase (EC 4.2.1.99). Genes: acnA (IC614_07965, A0A7T2LL98)
  citrate = D-threo-isocitrate [RHEA:10336]
  (2S,3R)-3-hydroxybutane-1,2,3-tricarboxylate = 2-methyl-cis-aconitate + H2O [RHEA:17941]

Sub-pathway: succinate from succinyl-CoA (ligase route)
Step 1 of 1: succinate--CoA ligase (ADP-forming) (EC 6.2.1.5); succinate--CoA ligase (GDP-forming) (EC 6.2.1.4). Genes: sucD (IC614_07175, A0A7T2GHU2)
  succinate + ATP + CoA = succinyl-CoA + ADP + phosphate [RHEA:17661]
  GTP + succinate + CoA = succinyl-CoA + GDP + phosphate [RHEA:22120]
Step 1 of 1: succinate--CoA ligase (ADP-forming) (EC 6.2.1.5); succinate--CoA ligase (GDP-forming) (EC 6.2.1.4); malate--CoA ligase (EC 6.2.1.9). Genes: sucC (IC614_08955, A0A7T2GIF0)
  succinate + ATP + CoA = succinyl-CoA + ADP + phosphate [RHEA:17661]
  GTP + succinate + CoA = succinyl-CoA + GDP + phosphate [RHEA:22120]
  (S)-malate + ATP + CoA = (S)-malyl-CoA + ADP + phosphate [RHEA:26193]

Sub-pathway: fumarate from succinate (eukaryal route)
Step 1 of 1: succinate dehydrogenase (EC 1.3.5.1). Genes: IC614_07200 (A0A7T2GHX9), IC614_07220 (A0A7T2LL54)
  a quinone + succinate = fumarate + a quinol [RHEA:40523]

Sub-pathway: (S)-malate from fumarate
Step 1 of 1: fumarate hydratase (EC 4.2.1.2). Genes: fumC (IC614_11170, A0A7T2LLY9)
  (S)-malate = fumarate + H2O [RHEA:12460]

Not placed at a step:
Other members. Genes: sdhD (IC614_07225, A0A7T2LL62)

Pathway: tricarboxylic acid cycle (carbohydrate metabolism) in Allosphingosinicella flava.
